EMBL GEMs Amycolatopsis balhimycina FH 1894 DSM 44591: Aromatic Compounds Degradation, B Ketoadipate pathway
Organism: Amycolatopsis balhimycina FH 1894 DSM 44591
9 reactions and 9 genes.
The model file names no subsystems; reactions are grouped by the subsystem or pathway that their identifiers have in BiGG, VMH, KEGG or MetaCyc, so a group may be only a fragment of its pathway.

reaction | equation | compartment | EC | gene rule | PMID
4 hydroxybenzoate NADPHoxygen oxidoreductase  3 hydroxylating | 4-Hydroxybenzoate + H+ + Nicotinamide adenine dinucleotide phosphate - reduced + O2 -> H2O + Nicotinamide adenine dinucleotide phosphate + 3,4-Dihydroxybenzoate | cytosol | 1.14.13.33 | WP_043792576.1 | -
Protocatechuate 3 4 dioxygenase | O2 + 3,4-Dihydroxybenzoate -> 2 H+ + Cis,cis-Butadiene-1,2,4-tricarboxylate | cytosol | 1.13.11.3 | WP_020644366.1 and WP_020644367.1 | -
MUCCY kt | H+ + Cis,cis-Butadiene-1,2,4-tricarboxylate -> 4-Carboxymuconolactone | cytosol | 5.5.1.2 | WP_020642912.1 | -
4CMLCL kt | H+ + 4-Carboxymuconolactone -> CO2 + 5-Oxo-4,5-dihydrofuran-2-acetate | cytosol | 4.1.1.44 | WP_020644369.1 | -
3-oxoadipate enol-lactone hydrolase | H2O + 5-Oxo-4,5-dihydrofuran-2-acetate -> H+ + 3-Oxoadipate | cytosol | 3.1.1.24 | WP_020644368.1 | -
3-oxoadipate CoA-transferase | Succinyl-CoA + 3-Oxoadipate -> 3-Oxoadipyl-CoA + Succinate | cytosol | 2.8.3.6 | - | -
Dehydroshikimate dehydratase | 3-Dehydroshikimate -> H2O + 3,4-Dihydroxybenzoate | cytosol | 4.2.1.118 | WP_020647349.1 | -
VanillinNAD oxidoreductase | H2O + Nicotinamide adenine dinucleotide + Vanillin -> 2 H+ + Nicotinamide adenine dinucleotide - reduced + Vanillate | cytosol | 1.2.1.67 | - | -
Vanillateoxygen oxidoreductase  demethylating | H+ + Nicotinamide adenine dinucleotide - reduced + O2 + Vanillate -> Formaldehyde + H2O + Nicotinamide adenine dinucleotide + 3,4-Dihydroxybenzoate | cytosol | 1.14.13.82 | WP_020647249.1 and WP_020647251.1 | -